D-alanine biosynthesis in Paenirhodobacter populi

Class: Amino-acid biosynthesis. Proteins placed by automatic annotation (unreviewed entries).

Sub-pathway: D-alanine from L-alanine
Step 1 of 1: alanine racemase (EC 5.1.1.1). Genes: alr (D2T33_07095, A0A443IXP4)
  L-alanine = D-alanine [RHEA:20249]
